Organism: Gossypium hirsutum
Source: MapMan bin assignment (PLAZA 5.0)

Genes assigned to this bin (3):
- Gohir.A04G002300
- Gohir.A13G130100
- Gohir.D08G099600

MapMan bin: Carbohydrate metabolism > oligosaccharide metabolism > galactinol-sucrose galactosyltransferase
Identifier: 3.4.5
Parent bin: Carbohydrate metabolism > oligosaccharide metabolism
